Organism: Actinidia chinensis
Source: MapMan bin assignment (PLAZA 5.0)

Genes assigned to this bin (3):
- Actinidia32981
- Actinidia28878
- Actinidia20419

MapMan bin: Protein biosynthesis > mRNA quality control > Exon Junction complex (EJC) > peripheral components > component ACINUS
Identifier: 17.3.1.2.4
Parent bin: Protein biosynthesis > mRNA quality control > Exon Junction complex (EJC) > peripheral components
